A KEGG organism pathway
Organism: Pseudomonas inefficax (Prokaryotes > Bacteria > other Gammaproteobacteria > Pseudomonas)
Projected from a reference pathway through KEGG orthologs, so not all of it need apply to this organism.
Only part of this genome's gene assignments is listed here.

## Reaction sequence 1 (genes listed for only part of it)
Step 1: Phosphatidate => CDP-diacylglycerol. Reaction R01799.
Step 2: CDP-diacylglycerol => Phosphatidylserine. CDP-diacylglycerol + L-Serine <=> CMP + Phosphatidylserine (R01800, EC 2.7.8.8). Catalysed by CDP-diacylglycerol---serine O-phosphatidyltransferase: pssA (RIN61_01070); CDP-diacylglycerol---serine O-phosphatidyltransferase: pssA (RIN61_07715).
Step 3: Phosphatidylserine => Phosphatidylethanolamine. Phosphatidylserine <=> Phosphatidylethanolamine + CO2 (R02055, EC 4.1.1.65). Catalysed by phosphatidylserine decarboxylase: asd (RIN61_09270).

## Further reactions
- 1,2-Diacyl-sn-glycerol => Phosphatidate. ATP + 1,2-Diacyl-sn-glycerol <=> ADP + Phosphatidate (R02240, EC 2.7.1.107). Catalysed by diacylglycerol kinase (ATP): RIN61_17740.
- sn-Glycerol 3-phosphate <=> Glycerone phosphate. sn-Glycerol 3-phosphate + NAD+ <=> Glycerone phosphate + NADH + H+ (R00842, EC 1.1.1.94). Catalysed by glycerol-3-phosphate dehydrogenase (NAD(P)+): RIN61_02945.
- sn-Glycerol 3-phosphate <=> Glycerone phosphate. sn-Glycerol 3-phosphate + NADP+ <=> Glycerone phosphate + NADPH + H+ (R00844, EC 1.1.1.94). Catalysed by glycerol-3-phosphate dehydrogenase (NAD(P)+): RIN61_02945.
- sn-Glycerol 3-phosphate <=> Glycerone phosphate. sn-Glycerol 3-phosphate + FAD <=> Glycerone phosphate + FADH2 (R00848, EC 1.1.5.3). Catalysed by glycerol-3-phosphate dehydrogenase: glpD (RIN61_05920).
- sn-Glycerol 3-phosphate => 1-Acyl-sn-glycerol 3-phosphate. sn-Glycerol 3-phosphate + Acyl-CoA <=> 1-Acyl-sn-glycerol 3-phosphate + CoA (R00851, EC 2.3.1.15). Catalysed by glycerol-3-phosphate O-acyltransferase: plsB (RIN61_17395).
- sn-Glycerol 3-phosphate => 1-Acyl-sn-glycerol 3-phosphate. Acyl phosphate + sn-Glycerol 3-phosphate <=> 1-Acyl-sn-glycerol 3-phosphate + Orthophosphate (R12241, EC 2.3.1.275). Catalysed by acyl phosphate:glycerol-3-phosphate acyltransferase: plsY (RIN61_13785).
- Ethanolamine <=> Acetaldehyde. Ethanolamine <=> Acetaldehyde + Ammonia (R00749, EC 4.3.1.7). Catalysed by ethanolamine ammonia-lyase small subunit: eutC (RIN61_14620).
- CDP-diacylglycerol => Phosphatidylglycerophosphate. CDP-diacylglycerol + sn-Glycerol 3-phosphate <=> CMP + Phosphatidylglycerophosphate (R01801, EC 2.7.8.5). Catalysed by CDP-diacylglycerol---glycerol-3-phosphate 3-phosphatidyltransferase: pgsA (RIN61_02590).
- Phosphatidylglycerol => Cardiolipin. 2 Phosphatidylglycerol <=> Cardiolipin + Glycerol (R07390, EC 2.7.8.-). Catalysed by cardiolipin synthase A/B: clsB (RIN61_25300).

This pathway is Glycerophospholipid metabolism - Pseudomonas inefficax.
KEGG pathway pix00564
Class: Metabolism > Lipid metabolism

## Modules complete in this genome
- Phosphatidylethanolamine (PE) biosynthesis, PA => PS => PE (M00093)
